Clusters of the STRING functional association network
Organism: Leisingera aquaemixtae

Mixed, incl. Chaperone, and Cellular response to oxidative stress: ppsA_2, tmd, tlpA, trxB, groL_1, groS, trxC, dnaK_1, sodB, clpX, clpP, dnaK_2, dnaJ, msrA, grpE_1, hrcA, hslU, hslV, trxA_2, msrA3, msrAB, CUI01566.1, clpB_2, grpE_2, lon, groL_2, CUI02185.1, cbpA_2, CUI02189.1, lon2_2
Galactosidase activity, and Putative rhamnosyl transferase: CUI01650.1, CUI01651.1, CUI01652.1, CUI01653.1, CUI01654.1
Mostly uncharacterized, incl. ChrR Cupin-like domain, and Mycolic acid cyclopropane synthase: CUH99652.1, CUH99653.1, CUH99655.1, CUH99656.1, CUH99657.1, bcr_1, CUH99659.1, CUH99660.1, CUI00168.1, CUI00169.1, CUI00170.1, CUI00171.1, cfa_1, CUI00173.1, CUI00174.1, fabG_7, chrR, sigK, csgA_2, phrA, cfa_2, CUI00658.1, nudF, CUI00661.1, alaS_1, CUI01163.1, CUI01165.1, dprE1, CUI01167.1, CUI01168.1, CUI01169.1
Mostly uncharacterized, incl. ChrR Cupin-like domain, and Mycolic acid cyclopropane synthase: CUI00168.1, CUI00169.1, CUI00170.1, CUI00171.1, cfa_1, CUI00173.1, CUI00174.1, fabG_7, chrR, sigK, csgA_2, phrA, cfa_2, CUI00658.1, nudF, CUI00661.1, alaS_1, CUI01163.1, CUI01165.1, dprE1, CUI01167.1, CUI01168.1, CUI01169.1
Mixed, incl. Mycolic acid cyclopropane synthase, and Cryptochrome/DNA photolyase, FAD-binding domain-like superfamily: CUI00168.1, CUI00169.1, CUI00170.1, CUI00171.1, cfa_1, CUI00173.1, CUI00174.1, fabG_7, chrR, sigK, csgA_2, phrA, cfa_2, CUI00658.1, nudF, CUI00661.1, alaS_1
Chaperone, and Proteolysis involved in protein catabolic process: groL_1, groS, dnaK_1, clpX, clpP, dnaK_2, dnaJ, grpE_1, hrcA, hslU, hslV, clpB_2, grpE_2, lon, groL_2, CUI02189.1, lon2_2
Mixed, incl. Amine oxidase, and ChrR Cupin-like domain: CUI00168.1, CUI00169.1, CUI00170.1, CUI00171.1, cfa_1, CUI00173.1, CUI00174.1, fabG_7, chrR, sigK
Mixed, incl. Amine oxidase, and Mycolic acid cyclopropane synthase: CUI00169.1, CUI00170.1, cfa_1, CUI00173.1, CUI00174.1
Mixed, incl. alanyl-tRNA aminoacylation, and Mycolic acid cyclopropane synthase: phrA, cfa_2, CUI00658.1, nudF, CUI00661.1, alaS_1
Protein folding chaperone, and GrpE: groL_1, groS, dnaK_1, dnaK_2, dnaJ, grpE_1, hrcA, hslU, hslV, grpE_2, groL_2
Mixed, incl. Prenyltransferase, and GtrA-like protein: CUI01165.1, dprE1, CUI01167.1, CUI01168.1, CUI01169.1
Mixed, incl. Patatin-like phospholipase, and IrrE N-terminal-like domain: CUH99655.1, CUH99656.1, CUH99657.1, bcr_1, CUH99659.1, CUH99660.1
Protein folding chaperone, and GrpE: groL_1, groS, dnaK_2, dnaJ, grpE_2
Mixed, incl. Phospholipid transport, and TerB-like: cat_1, CUH97957.1, CUH97958.1, CUH97959.1, CUH97960.1, csgA_1, mlaC, mlaA, CUH98707.1, ugpQ_2, CUH98709.1, phhB, CUH98845.1, CUH98847.1, ydjA, CUH99863.1, CUI00275.1, CUI00276.1, tesA, mlaD, ycaD_4, CUI01819.1, asnC_2, CUI01824.1, CUI01825.1, CUI01826.1, CUI01827.1, CUI01980.1, mlaF, mlaE
Mixed, incl. Phospholipid transport, and TerB-like: mlaC, mlaA, CUH98707.1, ugpQ_2, CUH98709.1, phhB, CUH98845.1, CUH98847.1, mlaD, ycaD_4, CUI01819.1, asnC_2, CUI01824.1, CUI01825.1, CUI01826.1, CUI01827.1, CUI01980.1, mlaF, mlaE
Phospholipid transport, and Acetyltransferase (GNAT) domain: mlaC, mlaA, CUH98707.1, ugpQ_2, CUH98709.1, phhB, mlaD, CUI01980.1, mlaF, mlaE
Phospholipid transport: mlaC, mlaA, mlaD, mlaF, mlaE
Mixed, incl. TerB-like, and Domain of unknown function DUF1330: CUI01819.1, asnC_2, CUI01824.1, CUI01825.1, CUI01826.1, CUI01827.1
Mostly uncharacterized, incl. SGNH hydrolase-type esterase domain, and Membrane component of ABC transporter, predicted: cat_1, CUH97957.1, CUH97958.1, CUH97959.1, CUH97960.1, csgA_1, ydjA, CUH99863.1, CUI00275.1, CUI00276.1, tesA
Mixed, incl. Flavin reductase like domain, and Bacterial transferase hexapeptide (six repeats): cat_1, CUH97957.1, CUH97958.1, CUH97959.1, CUH97960.1, csgA_1
Mixed, incl. SGNH hydrolase-type esterase domain, and Membrane component of ABC transporter, predicted: ydjA, CUH99863.1, CUI00275.1, CUI00276.1, tesA
Mixed, incl. Globin, and Pirin: yhhW_1, hmp_2, mltB_1, yqjG, CUI00394.1, CUI01388.1, CUI01552.1, CUI01573.1, CUI01615.1, vhb, CUI02151.1, CUI02152.1, yheS
Mixed, incl. Pirin, and Sulfotransferase family: yhhW_1, mltB_1, yqjG, CUI00394.1, CUI01552.1, CUI01573.1, CUI01615.1
Globin, and ABC-transporter extension domain: hmp_2, CUI01388.1, vhb, CUI02151.1, CUI02152.1, yheS
Mostly uncharacterized, incl. HlyD family secretion protein, and Acriflavin resistance protein: kefC, CUH98293.1, CUH98294.1, CUH98295.1, hrp1_1, CUH98303.1, CUH98304.1, CUH98305.1, CUH98306.1, CUH98307.1, ybhF_1, yhhJ, uspF_1, CUH98311.1, CUH98316.1, CUH98317.1, yloB, CUH98367.1, CUH98368.1, pdp, prs_1, CUH98387.1, cusA, cusB, oprM, yieH, CUH98959.1, acrB, fadR_2, CUH99164.1, CUH99501.1, CUH99502.1, CUH99503.1, CUH99540.1, CUH99541.1, lrp_8, CUH99581.1, CUH99582.1, CUH99583.1, CUH99584.1, macA, CUH99624.1, lolD, lolE, CUH99627.1, CUH99804.1, bepC, pcm_1, CUH99809.1, bepF, bepG, CUI00880.1, CUI00881.1, CUI00882.1, CUI00883.1, ttgG, ttgE
Mixed, incl. Acriflavin resistance protein, and RND efflux pump, membrane fusion protein: CUH98387.1, cusA, cusB, oprM, CUH98959.1, acrB, CUH99540.1, CUH99541.1, lrp_8, CUH99581.1, CUH99582.1, CUH99583.1, CUH99584.1, macA, CUH99624.1, lolD, lolE, CUH99627.1, CUH99804.1, bepC, pcm_1, CUH99809.1, bepF, bepG, CUI00880.1, CUI00881.1, CUI00882.1, CUI00883.1, ttgG, ttgE
Mixed, incl. Acriflavin resistance protein, and RND efflux pump, membrane fusion protein: CUH98387.1, cusA, cusB, oprM, CUH98959.1, acrB, CUH99624.1, lolD, lolE, CUH99627.1, CUH99804.1, bepC, pcm_1, CUH99809.1, bepF, bepG, CUI00880.1, CUI00881.1, CUI00882.1, CUI00883.1, ttgG, ttgE
Mixed, incl. Acriflavin resistance protein, and RND efflux pump, membrane fusion protein: CUH98387.1, cusA, cusB, oprM, CUH98959.1, acrB, CUH99804.1, bepC, pcm_1, CUH99809.1, bepF, bepG, ttgG, ttgE
Acriflavin resistance protein, and Copper binding periplasmic protein CusF: CUH98387.1, cusA, cusB, oprM, bepF, bepG
Mixed, incl. Lipoprotein transport, and Membrane component of ABC transporter, predicted: CUH99624.1, lolD, lolE, CUH99627.1, CUI00880.1, CUI00881.1, CUI00882.1, CUI00883.1
Mixed, incl. 3-alpha domain, and Winged helix DNA-binding domain: CUH99581.1, CUH99582.1, CUH99583.1, CUH99584.1, macA
Mixed, incl. Potassium ion transport, and Universal stress protein family: kefC, CUH98293.1, CUH98294.1, CUH98295.1, hrp1_1, CUH98303.1, CUH98304.1, CUH98305.1, CUH98306.1, CUH98307.1, ybhF_1, yhhJ, uspF_1, CUH98311.1, CUH98316.1, CUH98317.1, yloB, CUH98367.1, CUH98368.1, pdp, prs_1, yieH, fadR_2, CUH99164.1, CUH99501.1, CUH99502.1, CUH99503.1
Mixed, incl. Regulation of metal ion transport, and Ccc1 family: kefC, uspF_1, CUH98311.1, CUH98316.1, CUH98317.1, yloB, yieH, fadR_2, CUH99164.1, CUH99501.1, CUH99502.1, CUH99503.1
Mixed, incl. Gluconokinase activity, and Magnesium ion transmembrane transporter activity: uspF_1, CUH98311.1, CUH98316.1, CUH98317.1, yloB, yieH
Mixed, incl. Regulation of metal ion transport, and Ccc1 family: kefC, fadR_2, CUH99164.1, CUH99501.1, CUH99502.1, CUH99503.1
Mixed, incl. ABC-2 family transporter protein, and Beta-Casp domain: CUH98303.1, CUH98304.1, CUH98305.1, CUH98306.1, CUH98307.1, ybhF_1, yhhJ
Mixed, incl. Cupredoxin, and Cytochrome c: CUH98358.1, ompR_1, envZ_1, CUH98361.1, mco, CUH98364.1, bdbD_1, ydjZ_1, actP_1, ybaT, copZ, actP_2, hmrR_1, copA_1, CUH98380.1, CUH98381.1, CUH98382.1, copA_2, CUH98641.1, CUH98642.1, CUH98643.1, CUH98644.1, CUH99393.1, CUH99466.1, CUH99467.1, CUH99468.1, CUH99469.1, fabG_6, CUI00402.1, rnhA, CUI00404.1, rhtB, CUI00407.1, copA_3, CUI01431.1, hmrR_2, hmrR_3, actP_4
Mixed, incl. Cupredoxin, and Haloacid dehalogenase-like hydrolase: CUH98358.1, ompR_1, envZ_1, CUH98361.1, mco, CUH98364.1, bdbD_1, ydjZ_1, actP_1, ybaT, copZ, actP_2, hmrR_1, copA_1, CUH98380.1, CUH98381.1, CUH98382.1, copA_2, CUH98641.1, CUH98642.1, CUH98643.1, CUH98644.1, CUH99393.1, CUH99466.1, CUH99467.1, CUH99468.1, CUH99469.1, fabG_6, copA_3, CUI01431.1, hmrR_2, hmrR_3, actP_4
Mixed, incl. Cupredoxin, and Haloacid dehalogenase-like hydrolase: CUH98358.1, ompR_1, envZ_1, CUH98361.1, mco, CUH98364.1, bdbD_1, ydjZ_1, actP_1, ybaT, copZ, actP_2, hmrR_1, copA_1, CUH98380.1, CUH98381.1, CUH98382.1, copA_2, CUH98641.1, CUH98642.1, CUH98643.1, CUH98644.1, CUH99393.1, copA_3, CUI01431.1, hmrR_2, hmrR_3, actP_4
Mixed, incl. Haloacid dehalogenase-like hydrolase, and Helix_turn_helix, mercury resistance: CUH98358.1, ompR_1, envZ_1, CUH98361.1, mco, CUH98364.1, bdbD_1, ydjZ_1, actP_1, ybaT, copZ, actP_2, hmrR_1, copA_3, CUI01431.1, hmrR_2, hmrR_3, actP_4
